Cadherin signaling - Oryzias melastigma (Indian medaka)
KEGG pathway oml04519
Organism: Oryzias melastigma (Indian medaka) (Eukaryotes > Animals > Fishes > other Teleostei)
Projected from a reference pathway through KEGG orthologs, so not all of it need apply to this organism.

Interactions and regulation (reference wiring, genes placed by orthology)
* The complex of wasf1 + abi2b/112137722 [ABI2] + brk1 + nckap1/nckap1l + cyfip1/cyfip2 activates arpc5b group (arpc5b, arpc4l, arpc3, arpc1a, arpc1b, arpc2, 112144201 [ARPC5], 112139879 [ARPC4], zgc:86896, 112138020 [ACTR3], 112151215 [ACTR3], 112156854 [ACTR3], zgc:101810, 112161632 [ACTR2]).
* arpc5b group activates actb1/actb2/112138173 [ACTB_G1].
* wnt16 group (wnt16, wnt4b, wnt4, wnt1, wnt3a, wnt3, wnt5b, wnt5a, wnt6b, wnt7aa, wnt7bb, wnt7ab, wnt8b, wnt10a, wnt10b, wnt11, wnt9b, wnt9a, 112153035 [WNT7]) activates the complex of lrp5/lrp6 + fzd10 group (fzd10, fzd9b, fzd2, fzd8a, fzd5, fzd3a, fzd1, fzd4, 112143792 [FZD2], 112151923 [FZD5_8], 112160928 [FZD3], 112142230 [FZD1_7], 112155330 [FZD1_7], 112143539 [FZD6]).
* cdh2 group (cdh2, cdh4, cdh5, cdh7a, cdh10a, cdh13, cdh15, cdh17, cdh23, cdh1, 112138771 [CDH2], 112159049 [CDH4], 112161900 [CDH11], 112151521 [CDH12], 112151339 [CDH18], 112151321 [CDH20], 112145389 [CDH22], 112137332 [CDH1], 112137669 [CDH1], 112137670 [CDH1], 112139621 [CDH1], 112154405 [CDH1]) dissociates from ctnnd1 group (ctnnd1, ctnnd2b, ctnnd2a, 112153127 [CTNND1]) and ctnnb1/112161708 [CTNNB1].
* ctnnd1 group inhibits rhoab group (rhoab, 112140870 [RHOA], 112144861 [RHOA], 112159206 [RHOA], 112159207 [RHOA]).
* rhoab group activates rock1/rock2a/112158227 [ROCK2].
* rock1/rock2a/112158227 [ROCK2] indirectly activates chuk group (chuk, ikbkb, ikbkg, 112162018 [IKBKA]).
* chuk group activates nfkbiab/112158034 [NFKBIA] by phosphorylation.
* nfkbiab/112158034 [NFKBIA] dissociates from the complex of nfkb1 + rela.
* ctnnb1/112161708 [CTNNB1] indirectly activates ctnnb1/112161708 [CTNNB1].
* ctnnb1/112161708 [CTNNB1] dissociates from ctnna1/112157044 [CTNNA].
* ctnnb1/112161708 [CTNNB1] activates the complex of lef1 group (lef1, tcf7, tcf7l2, tcf7l1b, 112137216 [TCF7], 112162929 [TCF7L1]) + crebbpa group (crebbpa, ep300b, crebbpb, ep300a).
* ctnna1/112157044 [CTNNA] inhibits chuk group.
* gsk3ba inhibits ctnnb1/112161708 [CTNNB1] by phosphorylation.
* The complex of pcdh2ac + 118599230 [PCDHB] + 112138802 [PCDHGC]/112153685 [PCDHGC] inhibits ptk2bb/112138372 [PTK2B] and ptk2aa/112143206 [PTK2].
* ptk2bb/112138372 [PTK2B] inhibits rac2 group (rac2, rac3b, 112146454 [RAC1], 112146455 [RAC1], 112154486 [RAC1]).
* ptk2bb/112138372 [PTK2B] inhibits gsk3ba by phosphorylation.
* rac2 group activates wasf1.
* 112138802 [PCDHGC]/112153685 [PCDHGC] indirectly activates axin1 group (axin1, 112137206 [AXIN1], 112146471 [AXIN2], 112157132 [AXIN2]).
* axin1 group activates the complex of gsk3ba + apc/apc2 + csnk1a1.
* 112138802 [PCDHGC]/112153685 [PCDHGC] inhibits ctnnb1/112161708 [CTNNB1].
* ppp1r1b/112154568 [PPP1R1B] inhibits ppp1caa group (ppp1caa, ppp1cb, ppp1cab, 112148595 [PPP1C], 112156029 [PPP1C]).
* cdh2 group binds ctnnb1/112161708 [CTNNB1], jupa and ctnnd1 group.
* cdh2 group activates egfra/erbb2/112151354 [EGFR], fgfr1a/112162937 [FGFR1], met, flt4/kdr, igf1ra/igf1rb and pdgfra/pdgfrb/112136844 [PDGFRB].
* ctnnd1 group activates arhgap35b/arhgap35a.
* arhgap35b/arhgap35a inhibits rhoab group.
* jupa binds ctnna1/112157044 [CTNNA].
* ctnna1/112157044 [CTNNA] binds ajuba/112143978 [AJUBA]/112161126 [AJUBA], actb1/actb2/112138173 [ACTB_G1] and afdna group (afdna, lima1a, tjp1b, tjp1a, actn1, actn4, 112145734 [FMN1], 112148162 [AF6], 112145661 [LIMA1], 112154277 [VCL], 112162016 [VCL]).
* ctnna1/112157044 [CTNNA] activates the complex of wwc1 + nf2b/nf2a.
* ajuba/112143978 [AJUBA]/112161126 [AJUBA] indirectly activates the complex of tead1a group (tead1a, tead3b, tead3a, tead1b, 112152027 [TEAD]) + yap1/112142768 [YAP1].
* ajuba/112143978 [AJUBA]/112161126 [AJUBA] inhibits the complex of lats2/lats1 + mob1a/112163363 [MOB1].
* The complex of lats2/lats1 + mob1a/112163363 [MOB1] inhibits the complex of tead1a group + yap1/112142768 [YAP1] by phosphorylation.
* afdna group binds actb1/actb2/112138173 [ACTB_G1].
* ctnnb1/112161708 [CTNNB1] binds ctnna1/112157044 [CTNNA].
* wwc1 activates the complex of lats2/lats1 + mob1a/112163363 [MOB1].
* nf2b/nf2a activates the complex of sav1 + stk3.
* The complex of sav1 + stk3 activates lats2/lats1 by phosphorylation.
* pcdh1a group (pcdh1a, pcdh20l, pcdh11, pcdh7b, pcdh7a, pcdh20, 112137819 [PCDHD1], 112160556 [PCDHD1]) inhibits ppp1caa group and ctnnb1/112161708 [CTNNB1].
* pcdh10a group (pcdh10a, pcdh12, pcdh10b, pcdh19, pcdh18b, pcdh8.1, pcdh8.2, pcdh17, 112143067 [PCDH12_17_18], 112147625 [PCDH12_17_18], si:ch73-233f7.1, 112155369 [PCDH12_17_18], 112157801 [PCDH12_17_18]) indirectly activates the complex of gsk3ba + apc/apc2 + csnk1a1.
* pcdh10a group activates taok2a group (taok2a, taok3a, taok1a, taok2b, taok3b, 112143076 [TAO]).
* pcdh10a group binds cdh2/112138771 [CDH2]/112161900 [CDH11].
* mapk14b group (mapk14b, mapk12a, mapk14a, mapk13, mapk12b, mapk11, zgc:171775) activates the complex of cdh2/112138771 [CDH2] + pcdh10a group + taok2a group.
* egfra/erbb2/112151354 [EGFR] indirectly activates rras group (rras, rras2, mrasa, hrasa, kras, zgc:55558).
* rras group activates raf1a.
* raf1a activates map2k1/map2k2a by phosphorylation.
* map2k1/map2k2a activates mapk1/mapk3 by phosphorylation.
* pcdh10a group binds cdh2/112138771 [CDH2] and the complex of wasf1 + abi2b/112137722 [ABI2] + brk1 + nckap1/nckap1l + cyfip1/cyfip2.
* The complex of wasf1 + abi2b/112137722 [ABI2] + brk1 + nckap1/nckap1l + cyfip1/cyfip2 activates arpc5b group.
* actb1/actb2/112138173 [ACTB_G1] indirectly activates cdh2/112138771 [CDH2] and gabrr3a group (gabrr3a, gabrr2a, gabrr2b, gabrr1, gabra1, gabra3, gabra6b, gabra5, gabra6a, gabra4, gabrb1, gabrb3, gabrb2a, gabrd, gabrg2, gabrg1, gabrp, gabrzb, gabrb4, 112139032 [GABRR], 112142692 [GABRR], 112153562 [GABRA], 112160023 [GABRA], 112142554 [GABRB], 112160021 [GABRB], 112150932 [GABRG], 112160000 [GABRG]).
* pcdh10a group binds gabrr3a group.
* erbin inhibits shoc2.
* shoc2 activates rras group.
* pkp1b/pkp1a inhibits the complex of ywhaz group (ywhaz, ywhae1, ywhag2, 112143398 [YWHAB_Q_Z], 112144834 [YWHAB_Q_Z], 112152008 [YWHAB_Q_Z], 112159120 [YWHAB_Q_Z], 112142568 [YWHAE], 112143003 [YWHAG_H]) + yap1/112142768 [YAP1].
* 112157121 [PKP2] indirectly activates yap1/112142768 [YAP1].
* pcdh15a/112154115 [PCDH15] binds cdh23.
* cdh23 binds ush1c/ush1ga/112154190 [USH1G].
* ush1c/ush1ga/112154190 [USH1G] binds myo1hb group (myo1hb, myo1eb, myo1g, myo1ha, myo1f, myo1d, myo1b, myo1ea, myo7ab, myo7aa, 112142840 [MYO1], 112149537 [MYO1]).
* cdh23 binds pcdh15a/112154115 [PCDH15].
* pcdh15a/112154115 [PCDH15] binds the complex of lhfpl5a group (lhfpl5a, lhfpl3, lhfpl5b, lhfpl4b, lhfpl4a, lhfpl2a, 112148922 [LHFPL], 112149916 [LHFPL], 112152839 [LHFPL]) + tmie + tmc5 group (tmc5, tmc6b, tmc8, tmc4, tmc6a, tmc2b, tmc1, tmc2a, 112139089 [TMC]) + cib2/112160490 [CIB2].
* wnt16 group activates the complex of lrp5/lrp6 + fzd10 group.
* The complex of lrp5/lrp6 + fzd10 group indirectly activates ctnnb1/112161708 [CTNNB1].
* ctnnb1/112161708 [CTNNB1] activates the complex of lef1 group + crebbpa group.
* The complex of dsg2l group (dsg2l, 112136784 [DSG2], 112136786 [DSG2], 112137030 [DSG2]) + dsc2l binds the complex of pkp3a group (pkp3a, pkp3b, pkp1b, pkp1a, 112157121 [PKP2]) + 112147629 [DSP] + jupa.
* The complex of dsg2l group + dsc2l indirectly activates gja1b and scn3b group (scn3b, scn1ba, scn1bb, scn2b, si:ch211-225p5.8).
* The complex of pkp3a group + 112147629 [DSP] + jupa binds krt98 group (krt98, krt1-c5, krt97, krt8, desma, desmb, viml, 112137291 [KRT1], 112137292 [KRT1], 112137296 [KRT1], 112139428 [KRT1], 112139430 [KRT1], 112139440 [KRT1], 112145429 [KRT1], 112158950 [KRT1], 112158952 [KRT1], 112160148 [KRT1], 112160152 [KRT1], si:ch211-243g18.2, 112138203 [KRT2], 112140672 [KRT2], si:dkey-222f2.1, 112145065 [KRT2], 112145066 [KRT2], 112158639 [KRT2], 112159645 [KRT2], 112160151 [KRT2], 112145022 [VIM]).
* jupa inhibits ctnnb1/112161708 [CTNNB1].
* celsr3/celsr2/celsr1a binds the complex of celsr3/celsr2/celsr1a + 112151256 [VANGL].
* fat1a group (fat1a, fat2, fat3a, 112139500 [FAT1_3]) binds rereb/rerea, abi2b group (abi2b, nckap1, nckap1l, cyfip1, cyfip2, brk1, wasf1, 112137722 [ABI2]) and evla group (evla, evlb, enah, 112153641 [VASP]).
* 112151256 [VANGL] activates prickle2b group (prickle2b, prickle1a, prickle3, 112158427 [PRICKLE], 112159595 [PRICKLE]).
* wnt5b/wnt5a/wnt11 activates the complex of celsr3/celsr2/celsr1a + fzd10 group.
* The complex of celsr3/celsr2/celsr1a + fzd10 group activates ankrd6a/ankrd6b.
* ankrd6a/ankrd6b activates 112153768 [DAAM]/112157884 [DAAM].
* ankrd6a/ankrd6b indirectly activates rac2 group.
* 112153768 [DAAM]/112157884 [DAAM] dissociates from rhoab group.
* rhoab group indirectly activates mapk9 group (mapk9, mapk8b, mapk8a, mapk10).
* rac2 group indirectly activates mapk9 group.

Genes
* wnt3a (112147116): wingless-type MMTV integration site family, member 3 [K00312]
* wnt3 (112154075): wingless-type MMTV integration site family, member 3 [K00312]
* wnt4b (112143691): wingless-type MMTV integration site family, member 4 [K00408]
* wnt4 (112145694): wingless-type MMTV integration site family, member 4 [K00408]
* wnt5b (112155939): wingless-type MMTV integration site family, member 5 [K00444]
* wnt5a (112159843): wingless-type MMTV integration site family, member 5 [K00444]
* wnt6b (112155468): wingless-type MMTV integration site family, member 6 [K00445]
* wnt7aa (112145635): wingless-type MMTV integration site family, member 7 [K00572]
* wnt7bb (112152881): wingless-type MMTV integration site family, member 7 [K00572]
* 112153035: wingless-type MMTV integration site family, member 7 [K00572]
* wnt7ab (112159847): wingless-type MMTV integration site family, member 7 [K00572]
* wnt8b (112161380): protein Wnt-8b [K00714]
* wnt9b (112145841): wingless-type MMTV integration site family, member 9 [K01064]
* wnt9a (112147739): wingless-type MMTV integration site family, member 9 [K01064]
* wnt10a (112154761): wingless-type MMTV integration site family, member 10 [K01357]
* wnt10b (118597854): wingless-type MMTV integration site family, member 10 [K01357]
* wnt11 (112141683): wingless-type MMTV integration site family, member 11 [K01384]
* wnt16 (112156990): wingless-type MMTV integration site family, member 16 [K01558]
* apc (112138598): adenomatous polyposis coli protein [K02085]
* apc2 (112150228): adenomatous polyposis coli protein 2 isoform X1 [K02085]
* ctnnb1 (112143403): catenin beta 1 [K02105]
* 112161708: catenin beta 1 [K02105]
* 112137206: axin-1 isoform X1 [K02157]
* axin1 (112146794): axin-1 isoform X2 [K02157]
* 112143792: uncharacterized protein LOC112143792 [K02235]
* fzd2 (112146945): frizzled-2 [K02235]
* fzd3a (112158469): frizzled-3a isoform X1 [K02329]
* 112160928: frizzled-3 [K02329]
* fzd4 (112149819): frizzled-4 [K02354]
* fzd8a (112151585): frizzled-8 [K02375]
* 112151923: frizzled-8 [K02375]
* fzd5 (112155563): frizzled-5 [K02375]
* 112143539: frizzled-6 [K02376]
* fzd1 (112138549): frizzled-1 [K02432]
* 112142230: frizzled-7 [K02432]
* 112155330: frizzled-7-A [K02432]
* nfkb1 (112137892): nuclear factor NF-kappa-B p105 subunit [K02580]
* 112137216: protein capicua homolog isoform X1 [K02620]
* tcf7 (112142310): transcription factor 7 isoform X1 [K02620]
* hrasa (112151792): HRas proto-oncogene, GTPase a [K02833]
* fzd10 (112148906): frizzled-10 [K02842]
* fzd9b (112149927): frizzled-9b [K02842]
* lrp5 (112152394): low density lipoprotein receptor-related protein 5/6 [K03068]
* lrp6 (112157559): low density lipoprotein receptor-related protein 5/6 [K03068]
* gsk3ba (112155060): glycogen synthase kinase-3 beta isoform X1 [K03083; EC 2.7.11.26]
* wnt1 (112159163): wingless-type MMTV integration site family, member 1 [K03209]
* egfra (112147305): epidermal growth factor receptor [K04361; EC 2.7.10.1]
* 112151354: melanoma receptor tyrosine-protein kinase [K04361; EC 2.7.10.1]
* fgfr1a (112148278): fibroblast growth factor receptor 1-A isoform X1 [K04362; EC 2.7.10.1]
* 112162937: fibroblast growth factor receptor 1-A isoform X2 [K04362; EC 2.7.10.1]
* pdgfra (112137012): platelet-derived growth factor receptor alpha [K04363; EC 2.7.10.1]
* raf1a (112159520): raf-1 proto-oncogene, serine/threonine kinase a isoform X1 [K04366; EC 2.7.11.1]
* map2k1 (112152131): dual specificity mitogen-activated protein kinase kinase 1 [K04368; EC 2.7.12.2]
* map2k2a (112136869): dual specificity mitogen-activated protein kinase kinase 2a [K04369; EC 2.7.12.2]
* mapk1 (112136385): mitogen-activated protein kinase 1 [K04371; EC 2.7.11.24]
* mapk3 (112146278): mitogen-activated protein kinase 3 [K04371; EC 2.7.11.24]
* 112146471: axin-2 [K04385]
* 112157132: axin-2 isoform X1 [K04385]
* 112146454: ras-related C3 botulinum toxin substrate 1 [K04392]
* 112146455: ras-related C3 botulinum toxin substrate 1 [K04392]
* 112154486: ras-related C3 botulinum toxin substrate 1 [K04392]
* 112137131: cell division control protein 42 homolog [K04393]
* 112139281: cell division control protein 42 homolog [K04393]
* cdc42l (112143725): cell division cycle 42, like [K04393]
* cdc42 (112144774): cell division control protein 42 homolog isoform X1 [K04393]
* 112159133: cell division control protein 42 homolog isoform X1 [K04393]
* stk3 (112137115): serine/threonine kinase 3 [K04412]
* taok2a (112140008): serine/threonine-protein kinase TAO2 [K04429; EC 2.7.11.1]
* 112143076: serine/threonine-protein kinase TAO1 [K04429; EC 2.7.11.1]
* taok3a (112148119): serine/threonine-protein kinase TAO3 [K04429; EC 2.7.11.1]
* taok1a (112149324): serine/threonine-protein kinase TAO1 [K04429; EC 2.7.11.1]
* taok2b (112154099): serine/threonine-protein kinase TAO2 isoform X1 [K04429; EC 2.7.11.1]
* taok3b (112163462): serine/threonine-protein kinase TAO3 [K04429; EC 2.7.11.1]
* mapk9 (112153234): mitogen-activated protein kinase 9 [K04440; EC 2.7.11.24]
* mapk8b (112154188): mitogen-activated protein kinase 8 isoform X1 [K04440; EC 2.7.11.24]
* mapk8a (112161471): mitogen-activated protein kinase 8 isoform X1 [K04440; EC 2.7.11.24]
* mapk10 (112163450): mitogen-activated protein kinase 10 isoform X2 [K04440; EC 2.7.11.24]
* mapk14b (112139315): mitogen-activated protein kinase 14B isoform X1 [K04441; EC 2.7.11.24]
* mapk12a (112152089): mitogen-activated protein kinase 12 isoform X1 [K04441; EC 2.7.11.24]
* zgc:171775 (112158679): STKc_p38 domain-containing protein [K04441; EC 2.7.11.24]
* mapk14a (112158855): mitogen-activated protein kinase 14A isoform X2 [K04441; EC 2.7.11.24]
* mapk13 (112159424): mitogen-activated protein kinase 13 [K04441; EC 2.7.11.24]
* mapk12b (112160268): mitogen-activated protein kinase 12b isoform X2 [K04441; EC 2.7.11.24]
* mapk11 (112160269): mitogen-activated protein kinase 11 isoform X1 [K04441; EC 2.7.11.24]
* chuk (112154264): inhibitor of nuclear factor kappa-B kinase subunit alpha [K04467; EC 2.7.11.10]
* 112162018: inhibitor of nuclear factor kappa-B kinase subunit alpha [K04467; EC 2.7.11.10]
* tcf7l1b (112148818): transcription factor 7-like 1-B isoform X1 [K04490]
* 112162929: transcription factor 7-like 1-A isoform X1 [K04490]
* tcf7l2 (112154020): transcription factor 7-like 2 isoform X1 [K04491]
* lef1 (112157252): lymphoid enhancer-binding factor 1 isoform X1 [K04492]
* crebbpa (112137666): CREB-binding protein [K04498; EC 2.3.1.48]
* ep300b (112146043): histone acetyltransferase p300 isoform X1 [K04498; EC 2.3.1.48]
* crebbpb (112146808): CREB binding protein b isoform X1 [K04498; EC 2.3.1.48]
* ep300a (112153984): histone acetyltransferase p300 isoform X1 [K04498; EC 2.3.1.48]
* psen1 (112148748): presenilin-1 isoform X1 [K04505; EC 3.4.23.-]
* 112151256: vang-like protein 2 [K04510]
* prickle2b (112144737): prickle [K04511]
* prickle1a (112152555): prickle [K04511]
* 112158427: prickle [K04511]
* prickle3 (112159584): prickle [K04511]
* 112159595: prickle [K04511]
* 112153768: disheveled-associated activator of morphogenesis 1 isoform X1 [K04512]
* 112157884: disheveled-associated activator of morphogenesis 1 [K04512]
* 112140870: rho-related GTP-binding protein RhoA-C [K04513]
* 112144861: transforming protein RhoA isoform X1 [K04513]
* 112159206: transforming protein RhoA [K04513]
* 112159207: transforming protein RhoA [K04513]
* rhoab (112159660): rho-related GTP-binding protein RhoA-B [K04513]
* rock1 (112147362): rho-associated protein kinase 1 isoform X1 [K04514; EC 2.7.11.39]
* psen2 (112143463): presenilin-2 [K04522; EC 3.4.23.-]
* celsr1a (112154451): cadherin EGF LAG seven-pass G-type receptor 1 isoform X1 [K04600]
* celsr2 (112144518): cadherin EGF LAG seven-pass G-type receptor 2 [K04601]
* celsr3 (112158802): cadherin EGF LAG seven-pass G-type receptor 3 isoform X1 [K04602]
* nfkbiab (112149154): nuclear factor of kappa light polypeptide gene enhancer in B-cells inhibitor, alpha b isoform X1 [K04734]
* 112158034: NF-kappa-B inhibitor alpha [K04734]
* rela (112155860): transcription factor p65 [K04735]
* scn1ba (112136535): voltage-gated sodium channel type I beta [K04845]
* si:ch211-225p5.8 (112136712): voltage-gated sodium channel type I beta [K04845]
* scn1bb (112161060): voltage-gated sodium channel type I beta [K04845]
* scn2b (112149862): voltage-gated sodium channel type II beta [K04846]
* scn3b (112149314): voltage-gated sodium channel type III beta [K04847]
* erbb2 (112154010): receptor tyrosine-protein kinase erbB-2 [K05083; EC 2.7.10.1]
* igf1ra (112152311): insulin-like growth factor 1a receptor isoform X2 [K05087; EC 2.7.10.1]
* igf1rb (112160640): LOW QUALITY PROTEIN: insulin-like growth factor 1 receptor [K05087; EC 2.7.10.1]
* 112136844: platelet-derived growth factor receptor beta [K05089; EC 2.7.10.1]
* pdgfrb (112153320): platelet-derived growth factor receptor beta [K05089; EC 2.7.10.1]
* flt4 (112153290): vascular endothelial growth factor receptor 3 isoform X1 [K05097; EC 2.7.10.1]
* kdr (112136996): vascular endothelial growth factor receptor 2 isoform X1 [K05098; EC 2.7.10.1]
* met (112139178): hepatocyte growth factor receptor [K05099; EC 2.7.10.1]
* ryk (112136999): tyrosine-protein kinase RYK [K05128; EC 2.7.10.1]
* gabra1 (112142545): gamma-aminobutyric acid receptor subunit alpha [K05175]
* gabra3 (112142584): gamma-aminobutyric acid receptor subunit alpha [K05175]
* gabra6b (112142612): gamma-aminobutyric acid receptor subunit alpha [K05175]
* gabra5 (112150511): gamma-aminobutyric acid receptor subunit alpha [K05175]
* gabra6a (112153401): gamma-aminobutyric acid receptor subunit alpha [K05175]
* 112153562: gamma-aminobutyric acid receptor subunit alpha [K05175]
* gabra4 (112153619): gamma-aminobutyric acid receptor subunit alpha [K05175]
* 112160023: gamma-aminobutyric acid receptor subunit alpha [K05175]
* 112142554: gamma-aminobutyric acid receptor subunit beta [K05181]
* gabrb1 (112146117): gamma-aminobutyric acid receptor subunit beta [K05181]
* gabrb3 (112150509): gamma-aminobutyric acid receptor subunit beta [K05181]
* gabrb2a (112153400): gamma-aminobutyric acid receptor subunit beta [K05181]
* 112160021: gamma-aminobutyric acid receptor subunit beta [K05181]
* gabrd (112141801): gamma-aminobutyric acid receptor subunit delta [K05184]
* gabrg2 (112142122): gamma-aminobutyric acid receptor subunit gamma [K05186]
* gabrg1 (112145024): gamma-aminobutyric acid receptor subunit gamma [K05186]
* 112150932: gamma-aminobutyric acid receptor subunit gamma [K05186]
* 112160000: gamma-aminobutyric acid receptor subunit gamma [K05186]
* gabrp (112153537): gamma-aminobutyric acid receptor subunit pi [K05189]
* gabrzb (112161788): gamma-aminobutyric acid receptor subunit pi [K05189]
* 112139032: gamma-aminobutyric acid receptor subunit rho [K05190]
* 112142692: gamma-aminobutyric acid receptor subunit rho [K05190]
* gabrr3a (112142697): gamma-aminobutyric acid receptor subunit rho [K05190]
* gabrr2a (112150245): gamma-aminobutyric acid receptor subunit rho [K05190]
* gabrr2b (112158413): gamma-aminobutyric acid receptor subunit rho [K05190]
* gabrr1 (112158446): gamma-aminobutyric acid receptor subunit rho [K05190]
* gabrb4 (112142470): gamma-aminobutyric acid receptor subunit theta [K05192]
* rereb (112145712): arginine-glutamic acid dipeptide repeats protein isoform X2 [K05628]
* rerea (112158785): arginine-glutamic acid dipeptide repeats protein isoform X1 [K05628]
* cdh1 (112137331): cadherin-1 [K05689]
* 112137332: cadherin-1 [K05689]
* 112137669: cadherin-1 [K05689]
* 112137670: B-cadherin [K05689]
* 112139621: cadherin-1 [K05689]
* 112154405: cadherin-1-like [K05689]
* ctnnd1 (112137518): catenin (cadherin-associated protein), delta 1 [K05690]
* 112153127: catenin (cadherin-associated protein), delta 1 [K05690]
* ctnna1 (112153151): catenin alpha-1 [K05691]
* 112157044: catenin alpha-2 isoform X1 [K05691]
* actb1 (112137204): actin, cytoplasmic 1 [K05692]
* 112138173: actin, cytoplasmic 2 [K05692]
* actb2 (112146789): actin, cytoplasmic 2 [K05692]
* actn1 (112148205): alpha-actinin-1 isoform X1 [K05699]
* actn4 (112149519): alpha-actinin-4 isoform X1 [K05699]
* 112154277: vinculin [K05700]
* 112162016: vinculin isoform X1 [K05700]
* tjp1b (112151703): tight junction protein ZO-1 isoform X1 [K05701]
* tjp1a (112160469): tight junction protein ZO-1 isoform X1 [K05701]
* 112148162: afadin [K05702]
* afdna (112160254): afadin [K05702]
* ptk2aa (112138958): protein tyrosine kinase 2aa isoform X1 [K05725; EC 2.7.10.2]
* 112143206: focal adhesion kinase 1 isoform X9 [K05725; EC 2.7.10.2]
* arhgap35b (112142439): glucocorticoid receptor DNA-binding factor 1 [K05732]
* arhgap35a (112149146): glucocorticoid receptor DNA-binding factor 1 [K05732]
* enah (112140978): enabled [K05746]
* cyfip1 (112150302): cytoplasmic FMR1 interacting protein [K05749]
* cyfip2 (112153394): cytoplasmic FMR1 interacting protein [K05749]
* nckap1 (112138723): NCK-associated protein 1 [K05750]
* nckap1l (112145747): NCK-associated protein 1 [K05750]
* 112137722: abl interactor 2 [K05751]
* abi2b (112152227): abl interactor 2 [K05751]
* brk1 (112145693): chromosome 3 open reading frame 10 [K05752]
* wasf1 (112157876): wiskott-Aldrich syndrome protein family member 1 isoform X1 [K05753]
* 112144201: actin-related protein 2/3 complex subunit 5-A [K05754]
* arpc5b (112150702): actin-related protein 2/3 complex subunit 5b [K05754]
* 112139879: actin-related protein 2/3 complex subunit 4 [K05755]
* arpc4l (112145743): actin related protein 2/3 complex, subunit 4, like isoform X1 [K05755]
* arpc3 (112163164): actin-related protein 2/3 complex subunit 3 [K05756]
* arpc1a (112137501): actin-related protein 2/3 complex subunit 1A [K05757]
* arpc1b (112137612): actin-related protein 2/3 complex subunit 1B [K05757]
* zgc:86896 (112158338): actin-related protein 2/3 complex subunit 1A-A [K05757]
* arpc2 (112160156): actin-related protein 2/3 complex subunit 2 [K05758]
* 112138372: protein-tyrosine kinase 2-beta [K05871; EC 2.7.10.2]
* ptk2bb (112157942): protein tyrosine kinase 2 beta, b [K05871; EC 2.7.10.2]
* 112144236: MAGUK p55 subfamily member 5-A [K06091]
* pals1b (112157672): MAGUK p55 subfamily member 5b [K06091]
* 112155933: multiple PDZ domain protein [K06095]
* si:dkey-92j12.5 (112157514): multiple PDZ domain protein [K06095]
* amotl2b (112147788): angiomotin like [K06104]
* amotl2a (112150822): angiomotin like [K06104]
* psenen (112143292): presenilin enhancer 2 [K06170]
* ncstn (112152146): nicastrin [K06171]
* aph1b (112140191): gamma-secretase subunit APH-1 [K06172]
* ppp1caa (112146006): protein phosphatase 1, catalytic subunit, alpha isozyme a [K06269; EC 3.1.3.16]
* ppp1cb (112147529): serine/threonine-protein phosphatase PP1-beta catalytic subunit [K06269; EC 3.1.3.16]
* 112148595: serine/threonine-protein phosphatase PP1-gamma catalytic subunit A [K06269; EC 3.1.3.16]
* ppp1cab (112154198): protein phosphatase 1, catalytic subunit, alpha isozyme b [K06269; EC 3.1.3.16]
* 112156029: serine/threonine-protein phosphatase PP1-beta catalytic subunit [K06269; EC 3.1.3.16]
* 112153641: vasodilator-stimulated phosphoprotein [K06274]
* cdh5 (112162125): cadherin-5 [K06533]
* 112142568: 14-3-3 protein epsilon isoform X1 [K06630]
* ywhae1 (112149497): tyrosine 3-monooxygenase/tryptophan 5-monooxygenase activation protein, epsilon polypeptide 1 [K06630]
* mob1a (112148135): MOB kinase activator 1 [K06685]
* 112163363: MOB kinase activator 1 [K06685]
* si:ch1073-396h14.1 (112150653): disintegrin and metalloproteinase domain-containing protein 10 [K06704; EC 3.4.24.81]
* 112152362: disintegrin and metalloproteinase domain-containing protein 10 [K06704; EC 3.4.24.81]
* adam10a (112160714): disintegrin and metalloproteinase domain-containing protein 10 [K06704; EC 3.4.24.81]
* 112138771: cadherin-2 [K06736]
* cdh2 (112147265): cadherin-2 [K06736]
* cdh4 (112144940): cadherin 4, type 1, R-cadherin [K06797]
* 112159049: cadherin 4, type 1, R-cadherin [K06797]
* cdh7a (112151510): cadherin 7, type 2 [K06799]
* cdh10a (112151493): cadherin 10, type 2, T2-cadherin [K06802]
* 112161900: cadherin 11, type 2, OB-cadherin [K06803]
* 112151521: cadherin 12, type 2, N-cadherin 2 [K06804]
* 112151339: cadherin 18, type 2 [K06805]
* 112151321: cadherin 20, type 2 [K06807]
* cdh13 (112152243): cadherin-13 [K06808]
* cdh15 (112160427): cadherin 15, M-cadherin [K06809]
* cdh17 (112144090): cadherin 17, LI cadherin [K06811]
* 112145389: cadherin 22 [K06812]
* cdh23 (112162283): cadherin-23 isoform X1 [K06813]
* ikbkb (112148770): inhibitor of nuclear factor kappa-B kinase subunit beta [K07209; EC 2.7.11.10]
* ikbkg (112158682): NF-kappa-B essential modulator isoform X1 [K07210]
* gja1b (112157968): gap junction alpha-1 protein [K07372]
* 112136784: desmoglein-2 [K07597]
* 112136786: desmoglein-2 isoform X3 [K07597]
* 112137030: desmoglein-2 [K07597]
* dsg2l (112147490): desmoglein-2 [K07597]
* dsc2l (112147491): desmocollin 2 [K07601]
* 112137291: keratin, type I cytoskeletal 13 [K07604]
* 112137292: keratin, type I cytoskeletal 42 [K07604]
* krt98 (112137295): keratin 98 [K07604]
* 112137296: keratin, type I cytoskeletal 13 [K07604]
* 112139428: keratin, type I cytoskeletal 13 [K07604]
* 112139430: keratin, type I cytoskeletal 13 [K07604]
* 112139440: keratin, type I cytoskeletal 13 [K07604]
* 112145429: keratin, type I cytoskeletal 18 [K07604]
* krt1-c5 (112147948): keratin, type 1, gene c5 [K07604]
* krt97 (112157536): keratin 97 [K07604]
* 112158950: keratin, type I cytoskeletal 18 [K07604]
* 112158952: keratin, type I cytoskeletal 18 [K07604]
* 112160148: keratin, type I cytoskeletal 18 isoform X1 [K07604]
* 112160152: keratin, type I cytoskeletal 18 [K07604]
* si:ch211-243g18.2 (112162742): keratin, type I cytoskeletal 18 [K07604]
* 112138203: keratin, type II cytoskeletal 8 [K07605]
* 112140672: keratin, type II cytoskeletal 8 isoform X1 [K07605]
* si:dkey-222f2.1 (112141952): keratin, type II cytoskeletal 8 [K07605]
* 112145065: keratin, type II cytoskeletal 8 [K07605]
* 112145066: keratin, type II cytoskeletal 8 [K07605]
* 112158639: keratin, type II cytoskeletal 8 isoform X2 [K07605]
* krt8 (112159644): keratin, type II cytoskeletal 8 [K07605]
* 112159645: keratin, type II cytoskeletal 8 [K07605]
* 112160151: keratin, type II cytoskeletal 8 isoform X1 [K07605]
* 112145022: vimentin-like [K07606]
* viml (112147535): vimentin A2 [K07606]
* desma (112155501): desmin a [K07610]
* desmb (112156785): desmin [K07610]
* zgc:55558 (112146394): GTPase HRas [K07827]
* kras (112152425): GTPase KRas isoform X1 [K07827]
* rras (112146753): ras-related protein R-Ras [K07830]
* rras2 (112161026): ras-related protein R-Ras2 [K07830]
* mrasa (112155368): ras-related protein M-Ras [K07831]
* rac2 (112137136): Ras-related C3 botulinum toxin substrate 2 [K07860]
* rac3b (112162359): Ras-related C3 botulinum toxin substrate 3 [K07861]
* lats2 (112155253): serine/threonine-protein kinase LATS2 [K08791; EC 2.7.11.1]
* lats1 (112158042): serine/threonine-protein kinase LATS1 [K08791; EC 2.7.11.1]
* csnk1a1 (112153334): casein kinase I isoform X1 [K08957; EC 2.7.11.1]
* tead1a (112141162): transcriptional enhancer factor TEF-1a [K09448]
* tead3b (112144949): transcriptional enhancer factor TEF-5 isoform X1 [K09448]
* 112152027: transcriptional enhancer factor TEF-3 [K09448]
* tead3a (112159196): transcriptional enhancer factor TEF-5 isoform X1 [K09448]
* tead1b (112160814): transcriptional enhancer factor TEF-1 isoform X1 [K09448]
* jupa (112137279): junction plakoglobin a [K10056]
* myo1hb (112136139): unconventional myosin-Ic isoform X2 [K10356]
* myo1eb (112136585): myosin IEb [K10356]
* myo1g (112138522): unconventional myosin-Ig [K10356]
* 112142840: unconventional myosin-Ic isoform X1 [K10356]
* myo1ha (112148572): unconventional myosin-Ih [K10356]
* 112149537: unconventional myosin-Ic isoform X1 [K10356]
* myo1f (112150877): unconventional myosin-If [K10356]
* myo1d (112154089): unconventional myosin-Id [K10356]
* myo1b (112154980): unconventional myosin-Ib isoform X1 [K10356]
* myo1ea (112160591): unconventional myosin-Ie isoform X1 [K10356]
* myo7ab (112142640): unconventional myosin-VIIa isoform X1 [K10359]
* myo7aa (112149058): myosin VIIAa [K10359]
* 112145734: formin [K10367]
* 112147629: desmoplakin isoform X1 [K10381]
* pkp1b (112145652): plakophilin-1 [K10387]
* pkp1a (112159183): plakophilin-1 isoform X1 [K10387]
* 112157121: plakophilin-2 [K12642]
* erbin (112162899): erbb2-interacting protein [K12796]
* ppp1r1b (112146391): protein phosphatase 1 regulatory subunit 1B [K15494]
* 112154568: protein phosphatase 1 regulatory subunit 1B isoform X1 [K15494]
* 112143398: 14-3-3 protein beta/alpha-1 [K16197]
* 112144834: 14-3-3 protein beta/alpha-1 [K16197]
* 112152008: 14-3-3 protein zeta/delta [K16197]
* 112159120: 14-3-3 protein beta/alpha-1 [K16197]
* ywhaz (112162254): 14-3-3 protein zeta/delta [K16197]
* 112143003: 14-3-3 protein gamma-1 isoform X2 [K16198]
* ywhag2 (112149544): 14-3-3 protein gamma-B [K16198]
* pcdh2ac (112142624): protocadherin alpha-C2 [K16493]
* 118599230: protocadherin beta [K16494]
* 112138802: protocadherin gamma-C5-like [K16497]
* 112153685: protocadherin gamma-C5 isoform X1 [K16497]
* 112137819: protocadherin-1 isoform X1 [K16498]
* pcdh1a (112142615): protocadherin-1 [K16498]
* pcdh20l (112153096): protocadherin-20 [K16498]
* pcdh11 (112153237): protocadherin-11 X-linked isoform X1 [K16498]
* pcdh7b (112156039): protocadherin-7b isoform X1 [K16498]
* pcdh7a (112157219): protocadherin-7 [K16498]
* pcdh20 (112160414): protocadherin-20 [K16498]
* 112160556: protocadherin-9 [K16498]
* pcdh10a (112137378): protocadherin 12/17/18, delta 2 [K16499]
* pcdh12 (112137820): protocadherin 12/17/18, delta 2 [K16499]
* 112143067: protocadherin 12/17/18, delta 2 [K16499]
* 112147625: protocadherin 12/17/18, delta 2 [K16499]
* pcdh10b (112153182): protocadherin 12/17/18, delta 2 [K16499]
* pcdh19 (112153350): protocadherin 12/17/18, delta 2 [K16499, K28837]
* pcdh18b (112153565): protocadherin 12/17/18, delta 2 [K16499]
* si:ch73-233f7.1 (112153634): protocadherin 12/17/18, delta 2 [K16499]
* pcdh8.1 (112154839): protocadherin 12/17/18, delta 2 [K16499]
* 112155369: protocadherin 12/17/18, delta 2 [K16499]
* pcdh8.2 (112155571): protocadherin 12/17/18, delta 2 [K16499]
* 112157801: protocadherin 12/17/18, delta 2 [K16499]
* pcdh17 (112160767): protocadherin 12/17/18, delta 2 [K16499]
* 112154115: protocadherin-15 isoform X1 [K16500]
* pcdh15a (112161570): protocadherin-15a isoform X2 [K16500]
* fat1a (112137570): protocadherin Fat 1a isoform X1 [K16506]
* fat2 (112137871): protocadherin Fat 2 [K16506]
* 112139500: protocadherin Fat 3 [K16506]
* fat3a (112149797): protocadherin Fat 3a isoform X1 [K16506]
* dchs2 (112137532): protocadherin-16/23 [K16507]
* dchs1b (112142458): protocadherin-16/23 [K16507]
* 112149171: protocadherin-16/23 [K16507]
* 112143978: LIM domain-containing protein 1 [K16682]
* ajuba (112155914): LIM domain-containing protein ajuba [K16682]
* 112161126: Wilms tumor protein 1-interacting protein homolog isoform X1 [K16682]
* nf2b (112142905): neurofibromin 2b (merlin) [K16684]
* nf2a (112148621): neurofibromin 2a (merlin) [K16684]
* wwc1 (112139546): protein KIBRA [K16685]
* sav1 (112148441): scaffold protein salvador [K16686]
* 112142768: transcriptional coactivator YAP1 [K16687]
* yap1 (112149815): transcriptional coactivator YAP1 [K16687]
* zgc:101810 (112156140): actin-related protein 2 [K17260]
* 112161632: actin-related protein 2-B [K17260]
* rock2a (112158011): rho-associated protein kinase 2 [K17388; EC 2.7.11.39]
* 112158227: rho-associated protein kinase 2 [K17388; EC 2.7.11.39]
* 112138020: actin-related protein 3 [K18584]
* 112151215: actin-related protein 3B [K18584]
* 112156854: actin-related protein 3 [K18584]
* shoc2 (112137233): leucine-rich repeat protein SHOC2 [K19613]
* ankrd6a (112146771): ankyrin repeat domain-containing protein 6 isoform X2 [K21435]
* ankrd6b (112158230): ankyrin repeat domain-containing protein 6b isoform X1 [K21435]
* ush1c (112152077): harmonin isoform X1 [K21877]
* ush1ga (112146614): Usher syndrome type-1G protein homolog [K21878]
* 112154190: Usher syndrome type-1G protein homolog [K21878]
* tmc5 (112137074): transmembrane channel-like protein 5 isoform X1 [K21988]
* tmc6b (112137582): transmembrane channel-like protein 6b [K21988]
* tmc8 (112137617): transmembrane channel-like protein 7 [K21988]
* 112139089: transmembrane channel-like protein 3 [K21988]
* tmc4 (112143746): transmembrane channel-like protein 4 [K21988]
* tmc6a (112146592): transmembrane channel-like protein 6 isoform X2 [K21988]
* tmc2b (112148152): transmembrane channel-like protein 2-B [K21988]
* tmc1 (112148670): transmembrane channel-like protein 1 [K21988]
* tmc2a (112163283): transmembrane channel-like protein 2-A [K21988]
* 112145661: LIM domain and actin-binding protein 1 isoform X1 [K23026]
* lima1a (112158840): LIM domain and actin-binding protein 1a isoform X1 [K23026]
* evla (112145090): Ena/VASP-like protein [K23487]
* evlb (112157992): Ena/VASP-like protein [K23487]
* ctnnd2b (112147300): catenin delta-2 [K23491]
* ctnnd2a (112151059): catenin delta-2 [K23491]
* cib2 (112152517): calcium and integrin-binding family member 2 isoform X1 [K23837]
* 112160490: calcium and integrin-binding family member 2 [K23837]
* lhfpl5a (112139317): LHFPL tetraspan subfamily member 5 protein [K23893]
* 112148922: LHFPL tetraspan subfamily member 2a protein [K23893]
* 112149916: LHFPL tetraspan subfamily member 6 protein [K23893]
* 112152839: LHFPL tetraspan subfamily member 3 protein [K23893]
* lhfpl3 (112154436): LHFPL tetraspan subfamily member 3 protein [K23893]
* lhfpl5b (112158856): LHFPL tetraspan subfamily member 5b [K23893]
* lhfpl4b (112158926): LHFPL tetraspan subfamily member 3 protein [K23893]
* lhfpl4a (112159123): LHFPL tetraspan subfamily member 4 protein [K23893]
* lhfpl2a (112162827): LHFPL tetraspan subfamily member 2a protein [K23893]
* tmie (112147731): transmembrane inner ear expressed protein [K23907]
* pkp3a (112152281): plakophilin 3 [K28841]
* pkp3b (112160845): plakophilin 3 [K28841]
